Organism: Lysobacter arseniciresistens ZS79. Proteins placed by automatic annotation (unreviewed entries).

Sub-pathway: N(2)-acetyl-L-ornithine from L-glutamate
Step 3 of 4: N-acetyl-gamma-glutamyl-phosphate reductase (EC 1.2.1.38). Genes: argC (N799_07215, A0A0A0EY02)
  N-acetyl-L-glutamate 5-semialdehyde + phosphate + NADP(+) = N-acetyl-L-glutamyl 5-phosphate + NADPH + H(+) [RHEA:21588]
Step 4 of 4: acetylornithine transaminase (EC 2.6.1.11). Genes: argD (N799_09410, A0A0A0EU95)
  N(2)-acetyl-L-ornithine + 2-oxoglutarate = N-acetyl-L-glutamate 5-semialdehyde + L-glutamate [RHEA:18049]

Sub-pathway: carbamoyl phosphate from bicarbonate
Step 1 of 1: carbamoyl-phosphate synthase (glutamine-hydrolyzing) (EC 6.3.5.5). Genes: carA (N799_11360, A0A0A0ESU1)
  hydrogencarbonate + L-glutamine + 2 ATP + H2O = carbamoyl phosphate + L-glutamate + 2 ADP + phosphate + 2 H(+) [RHEA:18633]
  L-glutamine + H2O = L-glutamate + NH4(+) [RHEA:15889]
Step 1 of 1: carbamoyl-phosphate synthase (glutamine-hydrolyzing) (EC 6.3.5.5); carbamoyl-phosphate synthase (ammonia) (EC 6.3.4.16). Genes: carB (N799_11365, A0A0A0ETL1)
  hydrogencarbonate + L-glutamine + 2 ATP + H2O = carbamoyl phosphate + L-glutamate + 2 ADP + phosphate + 2 H(+) [RHEA:18633]
  hydrogencarbonate + NH4(+) + 2 ATP = carbamoyl phosphate + 2 ADP + phosphate + 2 H(+) [RHEA:18029]

Sub-pathway: L-arginine from L-ornithine and carbamoyl phosphate
Step 3 of 3: argininosuccinate lyase (EC 4.3.2.1). Genes: argH (N799_07220, A0A0A0EYQ3)
  2-(N(omega)-L-arginino)succinate = fumarate + L-arginine [RHEA:24020]

Not placed at a step:
Member: N-acetylornithine carbamoyltransferase (EC 2.1.3.9). Genes: argF' (N799_07190, A0A0A0EYP9)
  N(2)-acetyl-L-ornithine + carbamoyl phosphate = N(2)-acetyl-L-citrulline + phosphate + H(+) [RHEA:18609]
Member. Genes: argE' (N799_07200, A0A0A0F1X6)
  N(2)-acetyl-L-citrulline + H2O = L-citrulline + acetate [RHEA:61092]
Other members. Genes: N799_07195 (A0A0A0EWS0)

Pathway: L-arginine biosynthesis (amino-acid biosynthesis) in Lysobacter arseniciresistens ZS79.
